# beta-Alanine metabolism - Campylobacter lanienae
KEGG pathway clx00410
Organism: Campylobacter lanienae (Prokaryotes > Bacteria > Campylobacterota > Campylobacter)
Derived from the reference map by orthology, which does not show that the pathway is active here.
Class: Metabolism > Metabolism of other amino acids

## Reactions
- beta-Alanine => Pantothenate. ATP + (R)-Pantoate + beta-Alanine <=> AMP + Diphosphate + Pantothenate (R02473, EC 6.3.2.1). Catalysed by pantoate--beta-alanine ligase: panC (CLAN_1178).
- L-Aspartate => beta-Alanine. L-Aspartate <=> beta-Alanine + CO2 (R00489, EC 4.1.1.11). Catalysed by aspartate 1-decarboxylase: panD (CLAN_1543).
